# Folate transport and metabolism - Thioalkalivibrio nitratireducens
KEGG pathway tni04981
Organism: Thioalkalivibrio nitratireducens (Prokaryotes > Bacteria > other Gammaproteobacteria > Thioalkalivibrio)
Projected from a reference pathway through KEGG orthologs, so not all of it need apply to this organism.
Class: Organismal Systems > Digestive system

[Genes]
  ygfA_[C] (TVNIR_1056): 5-formyltetrahydrofolate cyclo-ligase [K01934; EC 6.3.3.2]
  dfrA_[H] (TVNIR_1075): Dihydrofolate reductase [K00287; EC 1.5.1.3]
  glyA_[H] (TVNIR_2878): Serine hydroxymethyltransferase [K00600; EC 2.1.2.1]
  thyA_[H] (TVNIR_1076): Thymidylate synthase [K00560; EC 2.1.1.45]
  metH_[H] (TVNIR_0239): 5-methyltetrahydrofolate--homocysteine methyltransferase [K00548; EC 2.1.1.13]
